# Citrate cycle (TCA cycle) - Azonexus hydrophilus
KEGG pathway ahv00020
Organism: Azonexus hydrophilus (Prokaryotes > Bacteria > Betaproteobacteria > Azonexus)
The steps and any description are KEGG's general ones. This genome's genes are matched to them by orthology.
Class: Metabolism > Carbohydrate metabolism

Citrate cycle (TCA cycle, Krebs cycle) (module M00009, complete in this genome)
1) Acetyl-CoA + Oxaloacetate <=> Citrate. Citrate + CoA <=> Acetyl-CoA + H2O + Oxaloacetate (R00351, EC 2.3.3.1). Catalysed by citrate synthase: gltA (AADV58_11920).
2) Citrate <=> Isocitrate. Citrate <=> cis-Aconitate + H2O (R01325, EC 4.2.1.3). Catalysed by aconitate hydratase 2 / 2-methylisocitrate dehydratase: acnB (AADV58_08140). Then: Isocitrate <=> cis-Aconitate + H2O (R01900, EC 4.2.1.3). Catalysed by aconitate hydratase 2 / 2-methylisocitrate dehydratase: acnB. Alternatively: Citrate <=> Isocitrate (R01324, EC 4.2.1.3). Catalysed by aconitate hydratase 2 / 2-methylisocitrate dehydratase: acnB.
3) Isocitrate => 2-Oxoglutarate. Isocitrate + NADP+ <=> Oxalosuccinate + NADPH + H+ (R01899, EC 1.1.1.42). Catalysed by isocitrate dehydrogenase: icd (AADV58_14095), AADV58_14100. Then: Oxalosuccinate <=> 2-Oxoglutarate + CO2 (R00268, EC 1.1.1.42). Catalysed by isocitrate dehydrogenase: icd, AADV58_14100. Alternatively: Isocitrate + NADP+ <=> 2-Oxoglutarate + CO2 + NADPH + H+ (R00267, EC 1.1.1.42). Catalysed by isocitrate dehydrogenase: icd, AADV58_14100.
4) 2-Oxoglutarate + Enzyme N6-(lipoyl)lysine => [Dihydrolipoyllysine-residue succinyltransferase] S-succinyldihydrolipoyllysine. 2-Oxoglutarate + Thiamin diphosphate <=> 3-Carboxy-1-hydroxypropyl-ThPP + CO2 (R00621, EC 1.2.4.2). Catalysed by 2-oxoglutarate dehydrogenase E1 component: AADV58_11915. Then: 3-Carboxy-1-hydroxypropyl-ThPP + Enzyme N6-(lipoyl)lysine <=> [Dihydrolipoyllysine-residue succinyltransferase] S-succinyldihydrolipoyllysine + Thiamin diphosphate (R03316, EC 1.2.4.2). Catalysed by 2-oxoglutarate dehydrogenase E1 component: AADV58_11915. Alternatively: 2-Oxoglutarate + Enzyme N6-(lipoyl)lysine <=> [Dihydrolipoyllysine-residue succinyltransferase] S-succinyldihydrolipoyllysine + CO2 (R01700, EC 1.2.4.2). Catalysed by 2-oxoglutarate dehydrogenase E1 component: AADV58_11915.
5) [Dihydrolipoyllysine-residue succinyltransferase] S-succinyldihydrolipoyllysine <=> Succinyl-CoA + Enzyme N6-(dihydrolipoyl)lysine. Succinyl-CoA + Enzyme N6-(dihydrolipoyl)lysine <=> CoA + [Dihydrolipoyllysine-residue succinyltransferase] S-succinyldihydrolipoyllysine (R02570, EC 2.3.1.61). Catalysed by 2-oxoglutarate dehydrogenase E2 component (dihydrolipoamide succinyltransferase): odhB (AADV58_11910).
6) Enzyme N6-(dihydrolipoyl)lysine <=> Enzyme N6-(lipoyl)lysine. Enzyme N6-(dihydrolipoyl)lysine + NAD+ <=> Enzyme N6-(lipoyl)lysine + NADH + H+ (R07618, EC 1.8.1.4). Catalysed by dihydrolipoyl dehydrogenase: lpdA (AADV58_04080), lpdA (AADV58_11905).
7) Succinyl-CoA <=> Succinate. ATP + Succinate + CoA <=> ADP + Orthophosphate + Succinyl-CoA (R00405, EC 6.2.1.5). Catalysed by succinyl-CoA synthetase alpha subunit: sucD (AADV58_15075); succinyl-CoA synthetase beta subunit: sucC (AADV58_15080).
8) Succinate <=> Fumarate. Quinone + Succinate <=> Hydroquinone + Fumarate (R02164, EC 1.3.5.1). Catalysed by succinate dehydrogenase flavoprotein subunit: AADV58_10710; succinate dehydrogenase flavoprotein subunit: sdhA (AADV58_11935); succinate dehydrogenase iron-sulfur subunit: AADV58_11930; succinate dehydrogenase cytochrome b subunit: sdhC (AADV58_11945); succinate dehydrogenase membrane anchor subunit: sdhD (AADV58_11940); succinate dehydrogenase iron-sulfur subunit: AADV58_10715; succinate dehydrogenase subunit C: AADV58_10705.
9) Fumarate <=> (S)-Malate. (S)-Malate <=> Fumarate + H2O (R01082, EC 4.2.1.2). Catalysed by fumarate hydratase, class I: AADV58_12405.
10) (S)-Malate <=> Oxaloacetate. (S)-Malate + NAD+ <=> Oxaloacetate + NADH + H+ (R00342, EC 1.1.1.37). Catalysed by malate dehydrogenase: AADV58_11955.

Pyruvate oxidation, pyruvate => acetyl-CoA (module M00307, complete in this genome)
1) Pyruvate + Thiamin diphosphate => 2-(alpha-Hydroxyethyl)thiamine diphosphate. Pyruvate + Thiamin diphosphate <=> 2-(alpha-Hydroxyethyl)thiamine diphosphate + CO2 (R00014, EC 1.2.4.1). Catalysed by pyruvate dehydrogenase E1 component: aceE (AADV58_04090).
2) 2-(alpha-Hydroxyethyl)thiamine diphosphate + Enzyme N6-(lipoyl)lysine <=> [Dihydrolipoyllysine-residue acetyltransferase] S-acetyldihydrolipoyllysine + Thiamin diphosphate (R03270, EC 1.2.4.1). Catalysed by pyruvate dehydrogenase E1 component: aceE.
3) [Dihydrolipoyllysine-residue acetyltransferase] S-acetyldihydrolipoyllysine <=> Acetyl-CoA + Enzyme N6-(dihydrolipoyl)lysine. Acetyl-CoA + Enzyme N6-(dihydrolipoyl)lysine <=> CoA + [Dihydrolipoyllysine-residue acetyltransferase] S-acetyldihydrolipoyllysine (R02569, EC 2.3.1.12). Catalysed by pyruvate dehydrogenase E2 component (dihydrolipoyllysine-residue acetyltransferase): aceF (AADV58_04085).
  Alternative to steps 1-3: Pyruvate => Acetyl-CoA. Pyruvate + CoA + NAD+ <=> Acetyl-CoA + CO2 + NADH + H+ (R00209, EC 1.2.1.104). Catalysed by pyruvate dehydrogenase E1 component: aceE; dihydrolipoyl dehydrogenase: lpdA; pyruvate dehydrogenase E2 component (dihydrolipoyllysine-residue acetyltransferase): aceF.
4) Enzyme N6-(dihydrolipoyl)lysine <=> Enzyme N6-(lipoyl)lysine. Reaction R07618 (lpdA), as in step 6 of module M00009.

Further reactions
  Oxaloacetate => Phosphoenolpyruvate. GTP + Oxaloacetate <=> GDP + Phosphoenolpyruvate + CO2 (R00431, EC 4.1.1.32). Catalysed by phosphoenolpyruvate carboxykinase (GTP): AADV58_05275.
  Oxaloacetate => Phosphoenolpyruvate. ITP + Oxaloacetate <=> IDP + Phosphoenolpyruvate + CO2 (R00726, EC 4.1.1.32). Catalysed by phosphoenolpyruvate carboxykinase (GTP): AADV58_05275.

Modules complete in this genome
  Citrate cycle, first carbon oxidation, oxaloacetate => 2-oxoglutarate (M00010)
  Citrate cycle, second carbon oxidation, 2-oxoglutarate => oxaloacetate (M00011)
  Gluconeogenesis, oxaloacetate => fructose-6P (M00003)
  Citrate cycle (TCA cycle, Krebs cycle) (M00009)
  Pyruvate oxidation, pyruvate => acetyl-CoA (M00307)
